Biosynthesis of enediyne antibiotics - Plantactinospora sp. BB1
KEGG pathway plat01059
Organism: Plantactinospora sp. BB1 (Prokaryotes > Bacteria > Actinomycetota > Plantactinospora)
Genes are placed on KEGG's reference pathway by orthology. The organism may not use every step.
Class: Metabolism > Metabolism of terpenoids and polyketides

Reactions
  2-Hydroxy-5-methyl-1-naphthoate => 2,7-Dihydroxy-5-methyl-1-naphthoate. 2-Hydroxy-5-methyl-1-naphthoate + 2 Reduced ferredoxin + 2 H+ + Oxygen <=> 2,7-Dihydroxy-5-methyl-1-naphthoate + 2 Oxidized ferredoxin + H2O (R10796, EC 1.14.15.31). Catalysed by 2-hydroxy-5-methyl-1-naphthoate 7-hydroxylase: C6W10_12775, C6W10_12825.
  (S)-beta-Tyrosyl-[pcp] => (S)-3-Chloro-beta-tyrosyl-[pcp]. (S)-beta-Tyrosyl-[pcp] + FADH2 + Cl- + Oxygen + H+ <=> (S)-3-Chloro-beta-tyrosyl-[pcp] + FAD + 2 H2O (R11368, EC 1.14.19.-). Catalysed by flavin reductase: C6W10_12750.
  (R)-2-Aza-beta-tyrosyl-[pcp] => (R)-2-Aza-3-chloro-beta-tyrosyl-[pcp]. (R)-2-Aza-beta-tyrosyl-[pcp] + FADH2 + Cl- + Oxygen + H+ <=> (R)-2-Aza-3-chloro-beta-tyrosyl-[pcp] + FAD + 2 H2O (R11393, EC 1.14.19.-). Catalysed by flavin reductase: C6W10_12750.
  Malonyl-CoA => 3-Hydroxyhexadeca-4,6,8,10,12,14-hexaenoyl-[acp]. 8 Malonyl-CoA + 7 NADPH + 7 H+ + Acyl-carrier protein <=> 3-Hydroxyhexadeca-4,6,8,10,12,14-hexaenoyl-[acp] + 8 CoA + 8 CO2 + 6 H2O + 7 NADP+ (R11435). Catalysed by enediyne polyketide synthase: C6W10_12740.
  3-Hydroxyhexadeca-4,6,8,10,12,14-hexaenoyl-[acp] => 1,3,5,7,9,11,13-Pentadecaheptaene. 3-Hydroxyhexadeca-4,6,8,10,12,14-hexaenoyl-[acp] <=> 1,3,5,7,9,11,13-Pentadecaheptaene + CO2 + Acyl-carrier protein (R11436). Catalysed by enediyne core biosynthesis thioesterase: C6W10_12745.
  D-Mannose 1-phosphate <=> NDP-D-mannose (R11429). Catalysed by NDP-mannose synthase: C6W10_05155.

Other genes on the map
  C6W10_12770: epoxide hydrolase [K21159]
  C6W10_15930: epoxide hydrolase [K21159]
  C6W10_17120: epoxide hydrolase [K21159]
  C6W10_27705: epoxide hydrolase [K21159]
  C6W10_33130: epoxide hydrolase [K21159]
  C6W10_12700: enediyne biosynthesis protein [K21160]
  C6W10_12725: hypothetical protein [K21161]
  C6W10_12730: RNA-binding protein [K21162]
  C6W10_12735: enediyne biosynthesis protein [K21163]
  C6W10_12755: cytochrome P450 [K21164]
  C6W10_12695: regulator [K21165]
  C6W10_12690: glucose-methanol-choline oxidoreductase [K21166]
  C6W10_12670: TIGR03084 family protein [K21167]

Modules complete in this genome
  9-membered enediyne core biosynthesis, malonyl-CoA => 3-hydroxyhexadeca-4,6,8,10,12,14-hexaenoyl-ACP => 9-membered enediyne core (M00824)
